EMBL GEMs Solemya velum gill symbiont WH: Histidine metabolism
Organism: Solemya velum gill symbiont WH
11 reactions and 11 genes.
The model file names no subsystems; reactions are grouped by the subsystem or pathway that their identifiers have in BiGG, VMH, KEGG or MetaCyc, so a group may be only a fragment of its pathway.

reaction | equation | compartment | EC | gene rule | PMID
ALLTAHr: Allantoate amidinohydrolase  reversible | Allantoate + H2O <=> (-)-Ureidoglycolate + Urea | cytosol | 3.5.3.4 | - | -
PRPPS: Phosphoribosylpyrophosphate synthetase | ATP + Alpha-D-Ribose 5-phosphate <=> AMP + H+ + 5-Phospho-alpha-D-ribose 1-diphosphate | cytosol | 2.7.6.1 | BOW06_RS08460 [WP_043116058_1] | -
ATPPRT: ATP phosphoribosyltransferase | ATP + 5-Phospho-alpha-D-ribose 1-diphosphate => Diphosphate + 1-(5-Phosphoribosyl)-ATP | cytosol | 2.4.2.17 | WP_043116358.1 | -
PRATPP: Phosphoribosyl-ATP pyrophosphatase | H2O + 1-(5-Phosphoribosyl)-ATP => H+ + Diphosphate + 1-(5-Phosphoribosyl)-AMP | cytosol | 3.6.1.31 | BOW06_RS03285 [WP_043115350_1] or WP_078452549.1 | -
PRAMPC: Phosphoribosyl-AMP cyclohydrolase | H2O + 1-(5-Phosphoribosyl)-AMP => 1-(5-Phosphoribosyl)-5-[(5-phosphoribosylamino)methylideneamino]imidazole-4-carboxamide | cytosol | 3.5.4.19 | WP_078452549.1 | -
PRMICI: 1-(5-phosphoribosyl)-5-[(5-phosphoribosylamino)methylideneamino)imidazole-4-carboxamide isomerase | 1-(5-Phosphoribosyl)-5-[(5-phosphoribosylamino)methylideneamino]imidazole-4-carboxamide <=> 5-[(5-phospho-1-deoxyribulos-1-ylamino)methylideneamino]-1-(5-phosphoribosyl)imidazole-4-carboxamide | cytosol | 5.3.1.16 | hisA [WP_043115347_1] | -
IG3PS: Imidazole-glycerol-3-phosphate synthase | L-Glutamine + 5-[(5-phospho-1-deoxyribulos-1-ylamino)methylideneamino]-1-(5-phosphoribosyl)imidazole-4-carboxamide => 5-Amino-1-(5-Phospho-D-ribosyl)imidazole-4-carboxamide + D-erythro-1-(Imidazol-4-yl)glycerol 3-phosphate + L-Glutamate + H+ | cytosol | 4.1.3.- | hisH [WP_043115346_1] and WP_043115349.1 | -
IGPDH: Imidazoleglycerol-phosphate dehydratase | D-erythro-1-(Imidazol-4-yl)glycerol 3-phosphate => H2O + 3-(Imidazol-4-yl)-2-oxopropyl phosphate | cytosol | 4.2.1.19 | hisB [WP_043115344_1] | -
HSTPT: Histidinol-phosphate transaminase | L-Glutamate + 3-(Imidazol-4-yl)-2-oxopropyl phosphate => 2-Oxoglutarate + L-Histidinol phosphate | cytosol | 2.6.1.9 | WP_043116771.1 | -
HISTP: Histidinol-phosphatase | H2O + L-Histidinol phosphate => L-Histidinol + Phosphate | cytosol | 3.1.3.15 | BOW06_RS06735 [WP_043117511_1] | -
HISTD: Histidinol dehydrogenase | H2O + L-Histidinol + 2 Nicotinamide adenine dinucleotide => 3 H+ + L-Histidine + 2 Nicotinamide adenine dinucleotide - reduced | cytosol | 1.1.1.23 | hisD [WP_043116360_1] | -